Organism: Flavobacterium frigoris PS1. Proteins placed by automatic annotation (unreviewed entries).

Member: dTDP-4-dehydrorhamnose 3,5-epimerase (EC 5.1.3.13). Genes: HJ01_00304 (H7FMJ7)
  dTDP-4-dehydro-6-deoxy-alpha-D-glucose = dTDP-4-dehydro-beta-L-rhamnose [RHEA:16969]
Member: dTDP-4-dehydrorhamnose reductase (EC 1.1.1.133). Genes: HJ01_00303 (H7FMJ6)
  dTDP-beta-L-rhamnose + NADP(+) = dTDP-4-dehydro-beta-L-rhamnose + NADPH + H(+) [RHEA:21796]

Pathway: dTDP-L-rhamnose biosynthesis (carbohydrate biosynthesis) in Flavobacterium frigoris PS1.
